L-asparagine biosynthesis in Xenorhabdus szentirmaii DSM 16338

Class: Amino-acid biosynthesis. Proteins placed by automatic annotation (unreviewed entries).

Sub-pathway: L-asparagine from L-aspartate (ammonia route)
Step 1 of 1: aspartate--ammonia ligase (EC 6.3.1.1). Genes: asnA (XSR1_500011, W1J4F9)
  L-aspartate + NH4(+) + ATP = L-asparagine + AMP + diphosphate + H(+) [RHEA:11372]
